DTTP biosynthesis in Pseudoatta argentina

Class: Pyrimidine metabolism. Proteins placed by automatic annotation (unreviewed entries).

Member: thymidylate synthase (EC 2.1.1.45). Genes: Tyms (G6Z78_0011353, A0A836JIE0)
  dUMP + (6R)-5,10-methylene-5,6,7,8-tetrahydrofolate = 7,8-dihydrofolate + dTMP [RHEA:12104]
